DTTP biosynthesis in Kushneria sinocarnis

Class: Pyrimidine metabolism. Proteins placed by automatic annotation (unreviewed entries).

Member: thymidylate synthase (EC 2.1.1.45). Genes: thyA (C7446_1398, A0A420WWY3)
  dUMP + (6R)-5,10-methylene-5,6,7,8-tetrahydrofolate = 7,8-dihydrofolate + dTMP [RHEA:12104]
